Organism: Hydrogenibacillus schlegelii. Proteins placed by automatic annotation (unreviewed entries).

Sub-pathway: L-methionine from S-methyl-5-thio-alpha-D-ribose 1-phosphate
Step 1 of 6: S-methyl-5-thioribose-1-phosphate isomerase (EC 5.3.1.23). Genes: mtnA (SA87_02580, A0A132N963)
  5-(methylsulfanyl)-alpha-D-ribose 1-phosphate = 5-(methylsulfanyl)-D-ribulose 1-phosphate [RHEA:19989]

Not placed at a step:
Other members. Genes: SA87_10630 (A0A132N874)

Pathway: L-methionine biosynthesis via salvage pathway (amino-acid biosynthesis) in Hydrogenibacillus schlegelii.
